Trehalose biosynthesis in Streptomyces netropsis

Class: Glycan biosynthesis. Proteins placed by automatic annotation (unreviewed entries).

Member: trehalose-phosphatase (EC 3.1.3.12). Genes: FHS38_004717 (A0A7W7LFB8)
  alpha,alpha-trehalose 6-phosphate + H2O = alpha,alpha-trehalose + phosphate [RHEA:23420]
Other members. Genes: FHS38_006067 (A0A7W7LGY3)
